Organism: Trichoderma arundinaceum. Proteins placed by automatic annotation (unreviewed entries).

Member: gluconokinase (EC 2.7.1.12). Genes: TARUN_6950 (A0A395NGN7), TARUN_6378 (A0A395NIE3), TARUN_4836 (A0A395NN43)
  D-gluconate + ATP = 6-phospho-D-gluconate + ADP + H(+) [RHEA:19433]

Pathway: D-gluconate degradation (carbohydrate acid metabolism) in Trichoderma arundinaceum.
